Organism: Xenopus tropicalis

Inferred computationally, by protein orthology, from the curated human pathway; names of forms and residue numbers follow that pathway's proteins.

Steps:

1. VRK1/VRK2 phosphorylate BANF1
Equation: 6 ATP [nucleoplasm] + EMD/TMPO/LEMD3/LEMD2:Lamin filaments:BANF1:Chromatin [nuclear envelope] => p-T2,T3,S4-BANF1 [nucleoplasm] + 6 ADP [nucleoplasm] + Chromatin [chromosome] + EMD/TMPO/LEMD3/LEMD2:Lamin filaments [nuclear envelope]
Catalyst: VRK1 [nucleoplasm], protein serine/threonine kinase activity (EC 2.7.11.-)
Where:
  EMD/TMPO/LEMD3/LEMD2:Lamin filaments:BANF1:Chromatin = complex of EMD/ TMPO/ LEMD3/ LEMD2, BANF1, Chromatin, Lamin filaments
  EMD/ TMPO/ LEMD3/ LEMD2 = any of EMD, rbm39(1-911)
  BANF1 = complex of 2 Ghost homologue of BANF1
  Chromatin = any of Sister Centromere, Sister Chromatid
  p-T2,T3,S4-BANF1 = complex of 2 Ghost homologue of p-T2,T3,S4-BANF1
  EMD/TMPO/LEMD3/LEMD2:Lamin filaments = complex of EMD/ TMPO/ LEMD3/ LEMD2, Lamin filaments
Evidence (PubMed): 7937898, 10908652, 11285238, 15681850, 16495336, 16704422, 11792822, 16371512, 17170708, 15546916, 22770216, 12493765, 9465049, 16339967
Leads on, in another pathway, to: Depolymerization of lamin filaments after PKC-mediated phosphorylation

Genes (sub-pathways included) (43): aaas, ccnb1.2, ccnb2, cdk1, cnep1r1, ctdnep1, emd, lmna, lmnb1, lpin1, lpin2, ndc1, nek6, nek7, nek9, nup107, nup133, nup153, nup155, nup188, nup205, nup214, nup35, nup37, nup42, nup43, nup50, nup54, nup58, nup62, nup85, nup88, nup93, nup98, plk1, prkcb, rae1, ranbp2, rbm39, sec13, seh1l, tpr, vrk1

These steps make up the pathway: Nuclear Envelope Breakdown
Reactome R-XTR-2980766; GO: mitotic nuclear membrane disassembly (GO:0007077)

Part of: Mitotic Prophase
Child pathways:
- Activation of NIMA Kinases NEK9, NEK6, NEK7
- Nuclear Pore Complex (NPC) Disassembly
- Depolymerization of the Nuclear Lamina

Evidence (PubMed): 19234477